EMBL GEMs Nocardioides halotolerans DSM 19273: Alternate Carbon Metabolism
Organism: Nocardioides halotolerans DSM 19273
91 reactions and 86 genes.
The model file names no subsystems; reactions are grouped by the subsystem or pathway that their identifiers have in BiGG, VMH, KEGG or MetaCyc, so a group may be only a fragment of its pathway.

1. S-Propane-1,2-diol facilitated transport (12PPDt)
   (S)-Propane-1,2-diol [extracellular space] <-> (S)-Propane-1,2-diol [cytosol]
   Genes: WP_028650197.1

2. Lacaldehyde reductase (S-propane-1,2-diol forming) (LCARS), EC 1.1.1.77
   H+ + L-Lactaldehyde + NADH <-> (S)-Propane-1,2-diol + NAD+  (cytosol)

3. 3-hydroxycinnamate hydroxylase (3HCINNMH), EC 1.14.13.127
   3-hydroxycinnamic acid + H+ + NADH + O2 -> 2,3-dihydroxicinnamic acid + H2O + NAD+  (cytosol)

4. 2,3-dihydroxycinnamate 1,2-dioxygenase (DHCINDO), EC 1.13.11.16
   2,3-dihydroxicinnamic acid + O2 -> H+ + 2-hydroxy-6-ketononatrienedioate  (cytosol)
   Genes: WP_028652664.1

5. 2-hydroxy-6-ketononotrienedioate hydrolase (HKNTDH), EC 3.7.1.14
   H2O + 2-hydroxy-6-ketononatrienedioate -> Fumarate + H+ + 2-Oxopent-4-enoate  (cytosol)
   Genes: WP_028652324.1

6. 2-oxopent-4-enoate hydratase (OP4ENH), EC 4.2.1.80
   H2O + 2-Oxopent-4-enoate -> 4-Hydroxy-2-oxopentanoate  (cytosol)
   Genes: WP_028652208.1 or WP_028652714.1

7. 4-hydroxy-2-oxopentanoate aldolase (HOPNTAL), EC 4.1.3.39
   4-Hydroxy-2-oxopentanoate -> Acetaldehyde + Pyruvate  (cytosol)
   Genes: WP_028652328.1 or WP_028652712.1

8. Aldehyde dehydrogenase (acetaldehyde, NAD) (ALDD2x), EC 1.2.1.5
   Acetaldehyde + H2O + NAD+ -> Acetate + 2 H+ + NADH  (cytosol)
   Genes: WP_028651295.1 or WP_028652200.1 or WP_028653052.1 or WP_028653152.1 or WP_028653277.1 or (WP_028650762.1 and WP_028653052.1)

9. Methylisocitrate lyase (MCITL2), EC 4.1.3.30
   Methylisocitrate <-> Pyruvate + Succinate  (cytosol)
   Genes: WP_084152296.1

10. 3-oxoacid CoA-transferase (Succinyl-CoA: 3-methylbutanoate) (OCOAT2r)
   Succinyl-CoA + 3-Methylbutanoic acid <-> Succinate + Isovaleryl-CoA  (cytosol)

11. 4-methyl-2-oxopentaoate dehydrogenase (ferredoxin) (VOR1b)
   4-Methyl-2-oxopentanoate + CoA + Ferredoxin (oxidized form 4:2) <-> CO2 + H+ + Isovaleryl-CoA + Ferredoxin (reduced form 4:2)  (cytosol)

12. Pyruvate synthase (POR3b)
   2-Oxobutanoate + CoA + Ferredoxin (oxidized form 4:2) <-> CO2 + H+ + Propanoyl-CoA + Ferredoxin (reduced form 4:2)  (cytosol)

13. 3-methyl-2-oxopentanoate dehydrogenase (ferredoxin) (VOR3b)
   (S)-3-Methyl-2-oxopentanoate + CoA + Ferredoxin (oxidized form 4:2) <-> CO2 + H+ + 2-Methylbutanoyl-CoA + Ferredoxin (reduced form 4:2)  (cytosol)

14. 2-methylcitrate synthase (MCITS), EC 2.3.3.5
   H2O + Oxaloacetate + Propanoyl-CoA -> 2-Methylcitrate + CoA + H+  (cytosol)

15. 2-methylcitrate dehydratase (MCITD), EC 4.2.1.79
   2-Methylcitrate -> Cis-2-Methylaconitate + H2O  (cytosol)
   Genes: WP_051247292.1 or WP_084152001.1

16. 2-methylisocitrate dehydratase (MICITDr), EC 4.2.1.99
   Cis-2-Methylaconitate + H2O <-> Methylisocitrate  (cytosol)

17. Propanoyl-CoA: succinate CoA-transferase (PPCSCT), EC 2.8.3.1
   Propanoyl-CoA + Succinate -> Propionate (n-C3:0) + Succinyl-CoA  (cytosol)
   Genes: WP_028652272.1

18. Acetate-CoA ligase (ADP-forming) (ACCOAL), EC 6.2.1.13
   ATP + CoA + Propionate (n-C3:0) -> ADP + Phosphate + Propanoyl-CoA  (cytosol)
   Genes: WP_084152216.1

19. Methylmalonyl-CoA mutase (MMM)
   Succinyl-CoA -> (S)-Methylmalonyl-CoA  (cytosol)
   Genes: WP_028650997.1

20. Methylmalonyl-CoA epimerase (MME), EC 5.1.99.1
   (R)-Methylmalonyl-CoA <-> (S)-Methylmalonyl-CoA  (cytosol)
   Genes: WP_028651017.1 or WP_036566200.1

21. Methylmalonyl-CoA mutase (MMM2), EC 5.4.99.2
   Succinyl-CoA -> (R)-Methylmalonyl-CoA  (cytosol)
   Genes: WP_028650997.1 or (WP_028650298.1 and WP_084152321.1) or (WP_028653250.1 and WP_028653251.1)

22. 3-(3-hydroxy-phenyl)propionate hydroxylase (3HPPPNH), EC 1.14.13.127
   3-(3-hydroxy-phenyl)propionate + H+ + NADH + O2 -> 3-(2,3-Dihydroxyphenyl)propanoate + H2O + NAD+  (cytosol)

23. 2,3-dihydroxypheylpropionate 1,2-dioxygenase (HPPPNDO), EC 1.13.11.16
   3-(2,3-Dihydroxyphenyl)propanoate + O2 -> H+ + 2-Hydroxy-6-oxonona-2,4-diene-1,9-dioate  (cytosol)
   Genes: WP_028652664.1

24. 2-hydroxy-6-ketonona-2,4-dienedioic acid hydrolase (HKNDDH), EC 3.7.1.14
   H2O + 2-Hydroxy-6-oxonona-2,4-diene-1,9-dioate -> H+ + 2-Oxopent-4-enoate + Succinate  (cytosol)
   Genes: WP_028652324.1

25. Arbutin 6-phosphate glucohydrolase (AB6PGH), EC 3.2.1.86
   Arbutin 6-phosphate + H2O -> D-Glucose 6-phosphate + Hydroquinone  (cytosol)
   Genes: WP_028652090.1

26. Phosphoglucomutase (PGMT), EC 5.4.2.5
   D-Glucose 1-phosphate <-> D-Glucose 6-phosphate  (cytosol)
   Genes: WP_028651622.1 or WP_028651707.1

27. Alpha,alpha-trehalose-phosphate synthase (UDP-forming) (TRE6PS), EC 2.4.1.15
   D-Glucose 6-phosphate + UDPglucose -> H+ + Alpha,alpha'-Trehalose 6-phosphate + UDP  (cytosol)
   Genes: WP_028650371.1

28. Trehalose-6-phosphate hydrolase (TRE6PH), EC 3.2.1.93
   H2O + Alpha,alpha'-Trehalose 6-phosphate -> D-Glucose 6-phosphate + D-Glucose  (cytosol)
   Genes: WP_028651026.1

29. Xylose isomerase (XYLI2), EC 5.3.1.5
   D-Glucose <-> D-Fructose  (cytosol)
   Genes: WP_028653056.1

30. Hexokinase (D-fructose:ATP) (HEX7), EC 2.7.1.4
   ATP + D-Fructose -> ADP + D-Fructose 6-phosphate + H+  (cytosol)
   Genes: WP_028651648.1 or WP_084151735.1

31. Mannose-6-phosphate isomerase (MAN6PI), EC 5.3.1.8
   D-Mannose 6-phosphate <-> D-Fructose 6-phosphate  (cytosol)
   Genes: WP_084151675.1

32. N-acetylmuramate 6-phosphate hydrolase (ACM6PH), EC 4.2.1.126
   N-acetylmuramate 6-phosphate + H2O -> N-Acetyl-D-glucosamine 6-phosphate + D-Lactate  (cytosol)

33. N-acetylglucosamine-6-phosphate deacetylase (AGDC), EC 3.5.1.25
   N-Acetyl-D-glucosamine 6-phosphate + H2O -> Acetate + D-Glucosamine 6-phosphate  (cytosol)
   Genes: WP_036563147.1

34. Glucosamine-6-phosphate deaminase (G6PDA), EC 3.5.99.6
   D-Glucosamine 6-phosphate + H2O -> D-Fructose 6-phosphate + Ammonium  (cytosol)
   Genes: WP_028651647.1

35. Alcohol dehydrogenase (methanol) (ALCD1), EC 1.1.1.244
   Methanol + NAD+ <-> Formaldehyde + H+ + NADH  (cytosol)

36. Alcohol dehydrogenase (glycerol) (ALCD19), EC 1.1.1.72
   D-Glyceraldehyde + H+ + NADH <-> Glycerol + NAD+  (cytosol)
   Genes: WP_028653581.1

37. Glycerol kinase (GLYK), EC 2.7.1.30
   ATP + Glycerol -> ADP + Glycerol 3-phosphate + H+  (cytosol)
   Genes: WP_028650585.1

38. Alcohol dehydrogenase (butanol) (ALCD4), EC 1.1.1, 1.1.1.-
   NAD+ + Butanol <-> Butanal + H+ + NADH  (cytosol)
   Genes: WP_028653581.1

39. Aldehyde dehydrogenase (butanal, NAD) (ALDD4)
   Butanal + H2O + NAD+ -> Butyrate (n-C4:0) + 2 H+ + NADH  (cytosol)
   Genes: WP_028653277.1

40. Aldehyde dehydrogenase (phenylacetaldehyde, NAD) (ALDD19xr), EC 1.2.1.5
   H2O + NAD+ + Phenylacetaldehyde <-> 2 H+ + NADH + Phenylacetic acid  (cytosol)
   Genes: WP_084152124.1

41. Phenylacetate-CoA ligase (PACCOAL), EC 6.2.1.30
   ATP + CoA + Phenylacetic acid -> AMP + Phenylacetyl-CoA + Diphosphate  (cytosol)
   Genes: WP_036563668.1 or WP_051248070.1

42. Ring 1,2-phenylacetyl-CoA epoxidase (NADPH) (PACCOAE)
   H+ + NADPH + O2 + Phenylacetyl-CoA -> H2O + NADP+ + Ring 1,2-epoxyphenylacetyl-CoA  (cytosol)

43. Ring 1,2-epoxyphenylacetyl-CoA isomerase (oxepin-CoA forming) (REPHACCOAI)
   Ring 1,2-epoxyphenylacetyl-CoA <-> 2-oxepin-2(3H)-ylideneacetyl-CoA  (cytosol)
   Genes: WP_084152185.1

44. Oxepin-CoA hydrolase/ 3-oxo-5,6-dehydrosuberyl-CoA semialdehyde dehydrogenase (NADP+) (OXCOAHDH)
   2-oxepin-2(3H)-ylideneacetyl-CoA + 2 H2O + NADP+ -> 3-oxo-5,6-dehydrosuberyl-CoA + 2 H+ + NADPH  (cytosol)
   Genes: WP_028653220.1

45. 3-oxo-5,6-dehydrosuberyl-CoA thiolase (OXDHCOAT), EC 2.3.1.223
   3-oxo-5,6-dehydrosuberyl-CoA + CoA -> 2,3-dehydroadipyl-CoA + Acetyl-CoA  (cytosol)
   Genes: WP_028651292.1 and WP_084152185.1

46. 2,3-dehydroadipyl-CoA hydratase (DHACOAH), EC 4.2.1.17
   2,3-dehydroadipyl-CoA + H2O <-> (3S)-3-Hydroxyadipyl-CoA  (cytosol)
   Genes: WP_051246341.1 or WP_084152125.1

47. 3-hydroxyadipyl-CoA dehydrogenase (NAD+) (HADPCOADH3), EC 1.1.1.35
   (3S)-3-Hydroxyadipyl-CoA + NAD+ <-> H+ + NADH + 3-Oxoadipyl-CoA  (cytosol)
   Genes: WP_028650906.1

48. Allantoate amidohydrolase (ALLTAMH), EC 3.5.3.9
   Allantoate + 2 H+ + 2 H2O -> CO2 + 2 Ammonium + (-)-Ureidoglycolate  (cytosol)
   Genes: WP_051247139.1

49. Arginine deiminase (ARGDr), EC 3.5.3.6
   L-Arginine + H2O -> L-Citrulline + Ammonium  (cytosol)
   Genes: WP_028650109.1 or WP_028650123.1 or WP_036563655.1

50. 6-phospho-beta-glucosidase (BGLA1)
   H2O + 6pgg c -> D-Glucose 6-phosphate + D-Glucose  (cytosol)
   Genes: WP_028652090.1

51. 3,5-cyclic-nucleotide phosphodiesterase (CDGUNPD)
   H2O + Cyclic diguanosine monophosphate -> H+ + 5-Phosphoguanylyl(3->5)guanosine  (cytosol)
   Genes: WP_028651369.1 or WP_028651869.1 or WP_051246478.1 or WP_084151879.1

52. Deoxyribokinase (DRBK), EC 2.7.1.15
   ATP + Deoxyribose -> 2-Deoxy-D-ribose 5-phosphate + ADP + H+  (cytosol)
   Genes: WP_036565545.1

53. Deoxyribose-phosphate aldolase (DRPA), EC 4.1.2.4
   2-Deoxy-D-ribose 5-phosphate -> Acetaldehyde + Glyceraldehyde 3-phosphate  (cytosol)
   Genes: WP_028653278.1

54. Tagatose-bisphosphate aldolase (TGBPA), EC 4.1.2.40
   D-Tagatose 1,6-biphosphate <-> Dihydroxyacetone phosphate + Glyceraldehyde 3-phosphate  (cytosol)

55. D(-)-tartrate dehydratase (DTARTD), EC 4.2.1.81
   D-tartrate -> H2O + Oxaloacetate  (cytosol)
   Genes: WP_051247655.1

56. Fructose-1-phosphate kinase (FRUK), EC 2.7.1.56
   ATP + D-Fructose 1-phosphate -> ADP + D-Fructose 1,6-bisphosphate + H+  (cytosol)
   Genes: WP_028651137.1

57. A-galactosidase (melibiose) (GALS3), EC 3.2.1.22
   H2O + Melibiose -> D-Galactose + D-Glucose  (cytosol)
   Genes: WP_084152241.1

58. Galactokinase (GALKr), EC 2.7.1.6
   ATP + D-Galactose <-> ADP + Alpha-D-Galactose 1-phosphate + H+  (cytosol)
   Genes: WP_084152087.1

59. Galactitol-1-phosphate dehydrogenase (GLTPD), EC 1.1.1.251, 1.1.1.
   Galactitol 1-phosphate + NAD+ <-> H+ + NADH + D-Tagatose 6-phosphate  (cytosol)
   Genes: WP_028651140.1

60. Phosphofructokinase (PFK_2), EC 2.7.1.56
   ATP + D-Tagatose 6-phosphate -> ADP + H+ + D-Tagatose 1,6-biphosphate  (cytosol)
   Genes: WP_028651137.1

61. Gluconokinase (GNK), EC 2.7.1.12
   ATP + D-Gluconate -> 6-Phospho-D-gluconate + ADP + H+  (cytosol)
   Genes: WP_036564095.1

62. Hydroxypyruvate reductase (NADH) (HPYRRx), EC 1.1.1.81
   H+ + Hydroxypyruvate + NADH -> (R)-Glycerate + NAD+  (cytosol)
   Genes: WP_028651116.1

63. Tartronate semialdehyde reductase (TRSARr), EC 1.1.1.60
   2-Hydroxy-3-oxopropanoate + H+ + NADH <-> (R)-Glycerate + NAD+  (cytosol)
   Genes: WP_028650764.1

64. Ketoinositol reductase (INOSR)
   Myo-Inositol + NADP+ <-> H+ + NADPH + 2-Inosose  (cytosol)
   Genes: WP_051247703.1 or WP_084152136.1

65. B-galactosidase (LACZpp), EC 3.2.1.23
   H2O + Lactose -> D-Galactose + D-Glucose  (periplasm)
   Genes: WP_051246974.1

66. Lactaldehyde dehydrogenase (LCADi), EC 1.2.1.22
   H2O + L-Lactaldehyde + NAD+ -> 2 H+ + L-Lactate + NADH  (cytosol)
   Genes: WP_028653277.1

67. Maltose trehalose isomerase (MTI), EC 5.4.99.16
   Trehalose <-> Maltose  (cytosol)
   Genes: WP_084151819.1 or WP_084152175.1

68. Amylomaltase (maltotriose) (AMALT1), EC 2.4.1.25
   Maltose + Maltotriose -> D-Glucose + Maltotetraose  (cytosol)
   Genes: WP_051246583.1

69. Amylomaltase (maltotetraose) (AMALT2), EC 2.4.1.25
   Maltose + Maltotetraose -> D-Glucose + Maltopentaose  (cytosol)
   Genes: WP_051246583.1

70. Amylomaltase (maltopentaose) (AMALT3), EC 2.4.1.25
   Maltose + Maltopentaose -> D-Glucose + Maltohexaose  (cytosol)
   Genes: WP_051246583.1

71. Amylomaltase (maltohexaose) (AMALT4), EC 2.4.1.25
   Maltose + Maltohexaose -> D-Glucose + Maltoheptaose  (cytosol)
   Genes: WP_051246583.1

72. Maltodextrin phosphorylase (maltopentaose) (MLTP1), EC 2.4.1.1
   Maltopentaose + Phosphate <-> D-Glucose 1-phosphate + Maltotetraose  (cytosol)

73. Maltodextrin glucosidase (maltotetraose) (MLTG2)
   H2O + Maltotetraose -> D-Glucose + Maltotriose  (cytosol)

74. Maltodextrin glucosidase (maltotriose) (MLTG1), EC 3.2.1.20
   H2O + Maltotriose -> D-Glucose + Maltose  (cytosol)

75. Phosphoglycolate phosphatase (PGLYCP), EC 3.1.3.18
   2-Phosphoglycolate + H2O -> Glycolate + Phosphate  (cytosol)
   Genes: WP_084151737.1

76. Glycolate oxidase (GLYCTO2)
   Glycolate + Ubiquinone-8 -> Glyoxylate + Ubiquinol-8  (cytosol)
   Genes: WP_028653551.1

77. Glycolate oxidase (GLYCTO3)
   Glycolate + Menaquinone 8 -> Glyoxylate + Menaquinol 8  (cytosol)
   Genes: WP_028653551.1

78. Glycolate oxidase (GLYCTO4)
   2-Demethylmenaquinone 8 + Glycolate -> 2-Demethylmenaquinol 8 + Glyoxylate  (cytosol)
   Genes: WP_028653551.1

79. Phosphomannomutase (PMANM), EC 5.4.2.8
   D-Mannose 1-phosphate <-> D-Mannose 6-phosphate  (cytosol)
   Genes: WP_028650538.1 or WP_028653280.1 or WP_028653331.1

80. Mannose 6-phosphate phosphatase (MN6PP)
   H2O + D-Mannose 6-phosphate -> D-Mannose + Phosphate  (cytosol)
   Genes: WP_084152118.1

81. Hexokinase (D-mannose:ATP) (HEX4), EC 2.7.1.7
   ATP + D-Mannose -> ADP + H+ + D-Mannose 6-phosphate  (cytosol)
   Genes: WP_028651648.1

82. Ribokinase (RBK), EC 2.7.1.15
   ATP + D-Ribose -> ADP + H+ + Alpha-D-Ribose 5-phosphate  (cytosol)
   Genes: WP_036565545.1

83. UDPglucose 4-epimerase (UDPG4E), EC 5.1.3.2
   UDPglucose <-> UDPgalactose  (cytosol)
   Genes: WP_028650145.1 or WP_028650290.1 or WP_028652929.1 or WP_051246333.1 or WP_051247380.1

84. Xylose isomerase (XYLI1), EC 5.3.1.5
   D-Xylose <-> D-Xylulose  (cytosol)
   Genes: WP_028653056.1

85. Xylulokinase (XYLK), EC 2.7.1.17
   ATP + D-Xylulose -> ADP + H+ + D-Xylulose 5-phosphate  (cytosol)
   Genes: WP_028653063.1

86. Formyl-CoA Transferase (FORCT), EC 2.8.3.16
   Formyl-CoA + Oxalate <-> Formate + Oxalyl-CoA  (cytosol)
   Genes: WP_036565083.1

87. Oxalyl-CoA decarboxylase (OXCDC), EC 4.1.1.8
   H+ + Oxalyl-CoA -> CO2 + Formyl-CoA  (cytosol)

88. Gamma-glutamyl-gamma aminobutyric acid dehydrogenase (GGGABADr), EC 1.2.1.-
   Gamma-glutamyl-gamma-butyraldehyde + H2O + NADP+ <-> Gamma-glutamyl-gamma aminobutyric acid + 2 H+ + NADPH  (cytosol)
   Genes: WP_028652200.1

89. Gamma-glutamyl-gamma-aminobutyric acid hydrolase (GGGABAH), EC 3.5.1.94
   Gamma-glutamyl-gamma aminobutyric acid + H2O -> 4-Aminobutanoate + L-Glutamate  (cytosol)

90. Gamma glutamyl putrescine synthase (GGPTRCS), EC 6.3.1.11
   ATP + L-Glutamate + Putrescine -> ADP + Gamma-glutamyl-putrescine + H+ + Phosphate  (cytosol)

91. Gamma glutamyl putrescine oxidase (GGPTRCO)
   Gamma-glutamyl-putrescine + H2O + O2 -> Gamma-glutamyl-gamma-butyraldehyde + Hydrogen peroxide + Ammonium  (cytosol)
   Genes: WP_028651091.1 or WP_028653053.1

Genes: WP_028650197.1, WP_028652090.1, WP_084152216.1, WP_036563147.1, WP_028653581.1, WP_084152124.1, WP_028651295.1, WP_028652200.1, WP_028653052.1, WP_028653152.1, WP_028653277.1, WP_028650762.1, WP_051247139.1, WP_051246583.1, WP_028650109.1, WP_028650123.1, WP_036563655.1, WP_028651369.1, WP_028651869.1, WP_051246478.1, WP_084151879.1, WP_051246341.1, WP_084152125.1, WP_028652664.1, WP_036565545.1, WP_028653278.1, WP_051247655.1, WP_036565083.1, WP_028651137.1, WP_028651647.1, WP_084152087.1, WP_084152241.1, WP_028651091.1, WP_028653053.1, WP_028651140.1, WP_028653551.1, WP_028650585.1, WP_036564095.1, WP_028650906.1, WP_028651648.1, WP_084151735.1, WP_028652324.1, WP_028652328.1, WP_028652712.1, WP_028651116.1, WP_051247703.1, WP_084152136.1, WP_051246974.1, WP_084151675.1, WP_051247292.1, WP_084152001.1, WP_084152296.1, WP_028651017.1, WP_036566200.1, WP_028650997.1, WP_028650298.1, WP_084152321.1, WP_028653250.1, WP_028653251.1, WP_084152118.1, WP_084151819.1, WP_084152175.1, WP_028652208.1, WP_028652714.1, WP_028653220.1, WP_028651292.1, WP_084152185.1, WP_036563668.1, WP_051248070.1, WP_084151737.1, WP_028651622.1, WP_028651707.1, WP_028650538.1, WP_028653280.1, WP_028653331.1, WP_028652272.1, WP_028651026.1, WP_028650371.1, WP_028650764.1, WP_028650145.1, WP_028650290.1, WP_028652929.1, WP_051246333.1, WP_051247380.1, WP_028653056.1, WP_028653063.1